Membrane Lipid Metabolism in Pseudomonas azotifigens DSM 17556
Subsystem of EMBL GEMs Pseudomonas azotifigens DSM 17556, a genome-scale metabolic model of Pseudomonas azotifigens DSM 17556. It holds 51 reactions and 37 genes.
The model file names no subsystems; reactions are grouped by the subsystem or pathway that their identifiers have in BiGG, VMH, KEGG or MetaCyc, so a group may be only a fragment of its pathway.

- Butanoyl-CoA + FAD ⇌ Crotonoyl-CoA + FADH2 in the cytosol. Acyl-CoA dehydrogenase (butanoyl-CoA) (EC 1.3.99.3), encoded by WP_028238005.1 or WP_028238151.1 or WP_028238153.1 or WP_028238331.1 or WP_028238990.1 or WP_028238991.1 or WP_028239075.1 or WP_028239868.1 or WP_028241217.1 or WP_028241745.1.
- (S)-3-Hydroxybutanoyl-CoA ⇌ Crotonoyl-CoA + H2O in the cytosol. 3-hydroxyacyl-CoA dehydratase (3-hydroxybutanoyl-CoA) (EC 4.2.1.55), encoded by WP_028238989.1 or WP_028239037.1 or WP_028239049.1 or WP_028239588.1 or WP_028240462.1 or WP_028241214.1 or WP_028241737.1.
- FAD + Hexanoyl-CoA (n-C6:0CoA) ⇌ FADH2 + Trans-Hex-2-enoyl-CoA in the cytosol. Acyl-CoA dehydrogenase (hexanoyl-CoA) (EC 1.3.99.3), encoded by WP_028238005.1 or WP_028238151.1 or WP_028238153.1 or WP_028238331.1 or WP_028238990.1 or WP_028238991.1 or WP_028239075.1 or WP_028239868.1 or WP_028241217.1 or WP_028241745.1.
- (S)-3-Hydroxyhexanoyl-CoA ⇌ H2O + Trans-Hex-2-enoyl-CoA in the cytosol. 3-hydroxyacyl-CoA dehydratase (3-hydroxyhexanoyl-CoA) (EC 4.2.1.74), encoded by WP_028239037.1 or WP_028239049.1 or WP_028239588.1 or WP_028240462.1 or WP_028240514.1 or WP_028241214.1 or WP_028241737.1.
- FAD + Octanoyl-CoA (n-C8:0CoA) ⇌ FADH2 + Trans-Oct-2-enoyl-CoA in the cytosol. Acyl-CoA dehydrogenase (octanoyl-CoA) (EC 1.3.99.3), encoded by WP_028238005.1 or WP_028238151.1 or WP_028238153.1 or WP_028238331.1 or WP_028238990.1 or WP_028238991.1 or WP_028239075.1 or WP_028239868.1 or WP_028241745.1.
- (S)-3-Hydroxyoctanoyl-CoA ⇌ H2O + Trans-Oct-2-enoyl-CoA in the cytosol. 3-hydroxyacyl-CoA dehydratase (3-hydroxyoctanoyl-CoA) (EC 4.2.1.74), encoded by WP_028239037.1 or WP_028239049.1 or WP_028239588.1 or WP_028240462.1 or WP_028240514.1 or WP_028241214.1 or WP_028241737.1.
- Dodecanoyl-CoA (n-C12:0CoA) + FAD → Trans-Dodec-2-enoyl-CoA + FADH2 in the cytosol. Acyl-CoA dehydrogenase (dodecanoyl-CoA) (EC 1.3.99.3), encoded by WP_028238005.1 or WP_028238151.1 or WP_028238153.1 or WP_028238331.1 or WP_028238990.1 or WP_028238991.1 or WP_028239075.1 or WP_028239868.1 or WP_028241745.1.
- (S)-3-Hydroxydodecanoyl-CoA ⇌ Trans-Dodec-2-enoyl-CoA + H2O in the cytosol. 3-hydroxyacyl-CoA dehydratase (3-hydroxydodecanoyl-CoA) (EC 4.2.1.74), encoded by WP_028239037.1 or WP_028239049.1 or WP_028239588.1 or WP_028240462.1 or WP_028241214.1 or WP_028241737.1.
- FAD + Tetradecanoyl-CoA (n-C14:0CoA) ⇌ FADH2 + Trans-Tetradec-2-enoyl-CoA in the cytosol. Acyl-CoA dehydrogenase (tetradecanoyl-CoA) (EC 1.3.99.3), encoded by WP_028238005.1 or WP_028238151.1 or WP_028238153.1 or WP_028238331.1 or WP_028238990.1 or WP_028238991.1 or WP_028239075.1 or WP_028239868.1 or WP_028241745.1.
- Tetradecenoyl-CoA (n-C14:1CoA) ⇌ Trans-Tetradec-2-enoyl-CoA in the cytosol. 3-cis-2-trans-enoyl-CoA isomerase (EC 5.3.3.8), encoded by WP_028239037.1 or WP_028239049.1 or WP_028240462.1 or WP_028241365.1 or WP_028241737.1.
- (S)-3-Hydroxytetradecanoyl-CoA ⇌ H2O + Trans-Tetradec-2-enoyl-CoA in the cytosol. 3-hydroxyacyl-CoA dehydratase (3-hydroxytetradecanoyl-CoA) (EC 4.2.1.74), encoded by WP_028239037.1 or WP_028239049.1 or WP_028239588.1 or WP_028240462.1 or WP_028240514.1 or WP_028241214.1 or WP_028241737.1.
- FAD + Stearoyl-CoA (n-C18:0CoA) ⇌ FADH2 + Trans-Octadec-2-enoyl-CoA in the cytosol. Acyl-CoA dehydrogenase (octadecanoyl-CoA), encoded by WP_028238151.1 or WP_028238153.1 or WP_028238331.1 or WP_028238990.1 or WP_028238991.1 or WP_028239075.1 or WP_028239868.1 or WP_028241745.1.
- Octadecenoyl-CoA (n-C18:1CoA) ⇌ Trans-Octadec-2-enoyl-CoA in the cytosol. 3-cis-2-trans-enoyl-CoA isomerase (EC 5.3.3.8), encoded by WP_028239037.1 or WP_028239049.1 or WP_028240462.1 or WP_028241365.1 or WP_028241737.1.
- (S)-3-Hydroxyoctadecanoyl-CoA ⇌ H2O + Trans-Octadec-2-enoyl-CoA in the cytosol. 3-hydroxyacyl-CoA dehydratase (3-hydroxyoctadecanoyl-CoA) (EC 4.2.1.134), encoded by WP_028239037.1 or WP_028239049.1 or WP_028240462.1 or WP_028241737.1.
- Hexadecenoyl-CoA (n-C16:1CoA) ⇌ Trans-Hexadec-2-enoyl-CoA in the cytosol. 3-cis-2-trans-enoyl-CoA isomerase (EC 5.3.3.8), encoded by WP_028239037.1 or WP_028239049.1 or WP_028240462.1 or WP_028241365.1 or WP_028241737.1.
- FAD + Palmitoyl-CoA (n-C16:0CoA) ⇌ FADH2 + Trans-Hexadec-2-enoyl-CoA in the cytosol. Acyl-CoA dehydrogenase (hexadecanoyl-CoA) (EC 1.3.99.3), encoded by WP_028238005.1 or WP_028238151.1 or WP_028238153.1 or WP_028238331.1 or WP_028238990.1 or WP_028238991.1 or WP_028239075.1 or WP_028239868.1 or WP_028241745.1.
- (S)-3-Hydroxyhexadecanoyl-CoA ⇌ H2O + Trans-Hexadec-2-enoyl-CoA in the cytosol. 3-hydroxyacyl-CoA dehydratase (3-hydroxyhexadecanoyl-CoA) (EC 4.2.1.74), encoded by WP_028239037.1 or WP_028239049.1 or WP_028239588.1 or WP_028240462.1 or WP_028240514.1 or WP_028241214.1 or WP_028241737.1.
- 2 Acetyl-CoA ⇌ Acetoacetyl-CoA + CoA in the cytosol. Acetyl-CoA C-acetyltransferase (EC 2.3.1.9), encoded by WP_028238330.1 or WP_028241211.1 or WP_028241845.1.
- Acetoacetyl-CoA + H+ + NADH ⇌ (S)-3-Hydroxybutanoyl-CoA + NAD+ in the cytosol. 3-hydroxyacyl-CoA dehydrogenase (acetoacetyl-CoA) (EC 1.1.1.35), encoded by WP_028241737.1 or WP_043238204.1.
- (S)-3-Hydroxybutanoyl-CoA + NAD+ → Acetoacetyl-CoA + H+ + NADH in the cytosol. 3-hydroxyacyl-CoA dehydrogenase (acetoacetyl-CoA) (EC 1.1.1.35), encoded by WP_028238989.1 or WP_028239588.1 or WP_028241365.1 or WP_028241737.1.
- Acetoacetyl-CoA + CoA → 2 Acetyl-CoA in the cytosol. 3-ketoacyl-CoA thiolase (EC 2.3.1.9), encoded by WP_028239587.1 or WP_028240217.1.
- Acetyl-CoA + Butanoyl-CoA ⇌ 3-Oxohexanoyl-CoA + CoA in the cytosol. Acetyl-CoA C-acyltransferase (butanoyl-CoA) (r) (EC 2.3.1.9), encoded by WP_028241211.1 or WP_028241845.1.
- 3-Oxohexanoyl-CoA + H+ + NADH ⇌ (S)-3-Hydroxyhexanoyl-CoA + NAD+ in the cytosol. 3-hydroxyacyl-CoA dehydrogenase (3-oxohexanoyl-CoA) (EC 1.1.1.35), encoded by WP_028241737.1 or WP_043238204.1.
- (S)-3-Hydroxyhexanoyl-CoA + NAD+ → 3-Oxohexanoyl-CoA + H+ + NADH in the cytosol. 3-hydroxyacyl-CoA dehydrogenase (3-oxohexanoyl-CoA) (EC 1.1.1.35), encoded by WP_028239588.1 or WP_028241365.1 or WP_028241737.1.
- Acetyl-CoA + Hexanoyl-CoA (n-C6:0CoA) ⇌ 3-Oxooctanoyl-CoA + CoA in the cytosol. Acetyl-CoA C-acyltransferase (hexanoyl-CoA) (r) (EC 2.3.1.9), encoded by WP_028241211.1 or WP_028241845.1.
- 3-Oxooctanoyl-CoA + H+ + NADH ⇌ (S)-3-Hydroxyoctanoyl-CoA + NAD+ in the cytosol. 3-hydroxyacyl-CoA dehydrogenase (3-oxooctanoyl-CoA) (EC 1.1.1.35), encoded by WP_028241737.1 or WP_043238204.1.
- (S)-3-Hydroxyoctanoyl-CoA + NAD+ → 3-Oxooctanoyl-CoA + H+ + NADH in the cytosol. 3-hydroxyacyl-CoA dehydrogenase (3-oxooctanoyl-CoA) (EC 1.1.1.35), encoded by WP_028239588.1 or WP_028241365.1 or WP_028241737.1.
- Acetyl-CoA + Octanoyl-CoA (n-C8:0CoA) ⇌ 3-Oxodecanoyl-CoA + CoA in the cytosol. Acetyl-CoA C-acyltransferase (octanoyl-CoA) (r) (EC 2.3.1.9), encoded by WP_028241211.1 or WP_028241845.1.
- 3-Oxodecanoyl-CoA + H+ + NADH ⇌ (S)-3-Hydroxydecanoyl-CoA + NAD+ in the cytosol. 3-hydroxyacyl-CoA dehydrogenase (3-oxodecanoyl-CoA) (EC 1.1.1.35), encoded by WP_028241737.1 or WP_043238204.1.
- (S)-3-Hydroxydecanoyl-CoA ⇌ Trans-Dec-2-enoyl-CoA + H2O in the cytosol. 3-hydroxyacyl-CoA dehydratase (3-hydroxydecanoyl-CoA) (EC 4.2.1.74), encoded by WP_028239037.1 or WP_028239049.1 or WP_028239588.1 or WP_028240462.1 or WP_028240514.1 or WP_028241214.1 or WP_028241737.1.
- Decanoyl-CoA (n-C10:0CoA) + FAD ⇌ Trans-Dec-2-enoyl-CoA + FADH2 in the cytosol. Acyl-CoA dehydrogenase (decanoyl-CoA) (EC 1.3.99.3), encoded by WP_028238005.1 or WP_028238151.1 or WP_028238153.1 or WP_028238331.1 or WP_028238990.1 or WP_028238991.1 or WP_028239075.1 or WP_028239868.1 or WP_028241745.1.
- (S)-3-Hydroxydecanoyl-CoA + NAD+ → 3-Oxodecanoyl-CoA + H+ + NADH in the cytosol. 3-hydroxyacyl-CoA dehydrogenase (3-oxodecanoyl-CoA) (EC 1.1.1.35), encoded by WP_028239588.1 or WP_028241365.1 or WP_028241737.1.
- Acetyl-CoA + Dodecanoyl-CoA (n-C12:0CoA) ⇌ 3-Oxotetradecanoyl-CoA + CoA in the cytosol. Acetyl-CoA C-acyltransferase (dodecanoyl-CoA) (r) (EC 2.3.1.9), encoded by WP_028241211.1 or WP_028241845.1.
- 3-Oxotetradecanoyl-CoA + H+ + NADH ⇌ (S)-3-Hydroxytetradecanoyl-CoA + NAD+ in the cytosol. 3-hydroxyacyl-CoA dehydrogenase (3-oxotetradecanoyl-CoA) (EC 1.1.1.35), encoded by WP_028241737.1 or WP_043238204.1.
- (S)-3-Hydroxytetradecanoyl-CoA + NAD+ → 3-Oxotetradecanoyl-CoA + H+ + NADH in the cytosol. 3-hydroxyacyl-CoA dehydrogenase (3-oxotetradecanoyl-CoA) (EC 1.1.1.35), encoded by WP_028239588.1 or WP_028241365.1 or WP_028241737.1.
- Acetyl-CoA + Tetradecanoyl-CoA (n-C14:0CoA) ⇌ 3-Oxohexadecanoyl-CoA + CoA in the cytosol. Acetyl-CoA C-acyltransferase (tetradecanoyl-CoA) (r) (EC 2.3.1.9), encoded by WP_028241211.1 or WP_028241845.1.
- 3-Oxohexadecanoyl-CoA + H+ + NADH ⇌ (S)-3-Hydroxyhexadecanoyl-CoA + NAD+ in the cytosol. 3-hydroxyacyl-CoA dehydrogenase (3-oxohexadecanoyl-CoA) (EC 1.1.1.35), encoded by WP_028241737.1 or WP_043238204.1.
- (S)-3-Hydroxyhexadecanoyl-CoA + NAD+ → 3-Oxohexadecanoyl-CoA + H+ + NADH in the cytosol. 3-hydroxyacyl-CoA dehydrogenase (3-oxohexadecanoyl-CoA) (EC 1.1.1.35), encoded by WP_028239588.1 or WP_028241365.1 or WP_028241737.1.
- 3-Oxooctadecanoyl-CoA + CoA ⇌ Acetyl-CoA + Palmitoyl-CoA (n-C16:0CoA) in the cytosol. Acetyl-CoA acyltransferase (hexadecanoyl-CoA), (r), encoded by WP_028241211.1.
- Acetyl-CoA + ATP + Bicarbonate → ADP + H+ + Malonyl-CoA + Phosphate in the cytosol. Acetyl-CoA carboxylase (EC 6.4.1.2), encoded by WP_028239355.1 and WP_028239532.1 and WP_028240350.1 and WP_028240351.1.
- Acyl carrier protein + Malonyl-CoA ⇌ CoA + Malonyl-[acyl-carrier protein] in the cytosol. Malonyl-CoA-ACP transacylase (EC 2.3.1.86), encoded by WP_028239991.1.
- Acetyl-ACP + H+ + Malonyl-[acyl-carrier protein] → Acyl carrier protein + Acetoacetyl-ACP + CO2 in the cytosol. Beta-ketoacyl-ACP synthase (EC 2.3.1.86), encoded by WP_028237954.1 or WP_028238186.1 or WP_028238189.1 or WP_028240081.1.
- Acyl carrier protein + Acetyl-CoA ⇌ Acetyl-ACP + CoA in the cytosol. Acetyl-CoA ACP transacylase (EC 2.3.1.86), encoded by WP_028237954.1 or WP_028238186.1 or WP_028240081.1 or (WP_003283670.1 and WP_028240081.1).
- Acetyl-CoA + H+ + Malonyl-[acyl-carrier protein] → Acetoacetyl-ACP + CO2 + CoA in the cytosol. Beta-ketoacyl-ACP synthase (2) (EC 2.3.1.180), encoded by WP_028238186.1 or WP_028240081.1 or WP_028241796.1.
- Dodecanoyl-ACP (n-C12:0ACP) + 2 H+ + Malonyl-[acyl-carrier protein] + NADPH → (R)-3-Hydroxytetradecanoyl-[acyl-carrier protein] + Acyl carrier protein + CO2 + NADP+ in the cytosol. 3-hydroxy-myristoyl-ACP synthesis, encoded by WP_028238189.1 and WP_028241274.1.
- H+ + Malonyl-[acyl-carrier protein] → Acetyl-ACP + CO2 in the cytosol. Malonyl-ACP decarboxylase (EC 4.1.1.87), encoded by WP_028237954.1 or WP_028238186.1 or WP_028240081.1.
- 3-Oxododecanoyl-CoA + CoA → Acetyl-CoA + Decanoyl-CoA (n-C10:0CoA) in the cytosol. Acetyl-CoA C-acyltransferase (decanoyl-CoA) (r) (EC 2.3.1.9), encoded by WP_028241211.1 or WP_028241845.1.
- 3-Oxododecanoyl-CoA + H+ + NADH ⇌ (S)-3-Hydroxydodecanoyl-CoA + NAD+ in the cytosol. 3-hydroxyacyl-CoA dehydrogenase (3-oxododecanoyl-CoA) (EC 1.1.1.35), encoded by WP_028241737.1 or WP_043238204.1.
- (S)-3-Hydroxydodecanoyl-CoA + NAD+ → 3-Oxododecanoyl-CoA + H+ + NADH in the cytosol. 3-hydroxyacyl-CoA dehydrogenase (3-oxododecanoyl-CoA) (EC 1.1.1.35), encoded by WP_028239588.1 or WP_028241365.1 or WP_028241737.1.
- 3-Oxooctadecanoyl-CoA + H+ + NADH ⇌ (S)-3-Hydroxyoctadecanoyl-CoA + NAD+ in the cytosol. 3-hydroxyacyl-CoA dehydrogenase (3-oxooctadecanoyl-CoA), peroxisomal (EC 1.1.1.35), encoded by WP_028241737.1 or WP_043238204.1.
- (S)-3-Hydroxyoctadecanoyl-CoA + NAD+ → 3-Oxooctadecanoyl-CoA + H+ + NADH in the cytosol. 3-hydroxyacyl-CoA dehydrogenase (3-oxooctadecanoyl-CoA) (EC 1.1.1.35), encoded by WP_028241365.1 or WP_028241737.1.

Genes: WP_028238330.1, WP_028241211.1, WP_028241845.1, WP_028239355.1, WP_028239532.1, WP_028240350.1, WP_028240351.1, WP_028238005.1, WP_028238151.1, WP_028238153.1, WP_028238331.1, WP_028238990.1, WP_028238991.1, WP_028239075.1, WP_028239868.1, WP_028241217.1, WP_028241745.1, WP_028237954.1, WP_028238186.1, WP_028240081.1, WP_003283670.1, WP_028239037.1, WP_028239049.1, WP_028240462.1, WP_028241365.1, WP_028241737.1, WP_028238989.1, WP_028239588.1, WP_028241214.1, WP_028240514.1, WP_043238204.1, WP_028238189.1, WP_028241796.1, WP_028241274.1, WP_028239587.1, WP_028240217.1, WP_028239991.1